# beta-Alanine metabolism - Pseudoalteromonas lipolytica
KEGG pathway pdj00410
Organism: Pseudoalteromonas lipolytica (Prokaryotes > Bacteria > other Gammaproteobacteria > Pseudoalteromonas)
Genes are placed on KEGG's reference pathway by orthology. The organism may not use every step.
Class: Metabolism > Metabolism of other amino acids

[Reactions]
  Propenoyl-CoA <=> 3-Hydroxypropionyl-CoA. 3-Hydroxypropionyl-CoA <=> Propenoyl-CoA + H2O (R03045, EC 4.2.1.17). Catalysed by 3-hydroxyacyl-CoA dehydrogenase / enoyl-CoA hydratase / 3-hydroxybutyryl-CoA epimerase: fadJ (D0907_05060); 3-hydroxyacyl-CoA dehydrogenase / enoyl-CoA hydratase / 3-hydroxybutyryl-CoA epimerase / enoyl-CoA isomerase: fadB (D0907_00265).
  3-Oxopropanoate => Acetyl-CoA. 3-Oxopropanoate + CoA + NAD+ <=> Acetyl-CoA + CO2 + NADH + H+ (R00705, EC 1.2.1.18, 1.2.1.27). Catalysed by malonate-semialdehyde dehydrogenase (acetylating) / methylmalonate-semialdehyde dehydrogenase: mmsA (D0907_08005).
  3-Oxopropanoate => Acetyl-CoA. 3-Oxopropanoate + CoA + NADP+ <=> Acetyl-CoA + CO2 + NADPH + H+ (R00706, EC 1.2.1.18). Catalysed by malonate-semialdehyde dehydrogenase (acetylating) / methylmalonate-semialdehyde dehydrogenase: mmsA.
  beta-Alanine => Pantothenate. ATP + (R)-Pantoate + beta-Alanine <=> AMP + Diphosphate + Pantothenate (R02473, EC 6.3.2.1). Catalysed by pantoate--beta-alanine ligase: D0907_03700.
